CDP-diacylglycerol degradation in Methylobacterium pseudosasicola

Class: Phospholipid metabolism. Proteins placed by automatic annotation (unreviewed entries).

Sub-pathway: phosphatidate from CDP-diacylglycerol
Step 1 of 1: CDP-diacylglycerol diphosphatase (EC 3.6.1.26). Genes: SAMN05192568_100937 (A0A1I4JYS7)
  a CDP-1,2-diacyl-sn-glycerol + H2O = a 1,2-diacyl-sn-glycero-3-phosphate + CMP + 2 H(+) [RHEA:15221]
